Organism: Tripterygium wilfordii
Source: MapMan bin assignment (PLAZA 5.0)

Genes assigned to this bin (8):
TWI79G0012, TWI56G0241, TWI75G1371, TWI36G1294, TWI36G1686, TWI12G0653, TWI74G0927, TWI14G0991

MapMan bin: Phytohormone action > signalling peptides > NCRP (non-cysteine-rich-peptide) category > CLE-peptide activity > CLE-precursor polypeptide
Identifier: 11.10.1.10.1
Parent bin: Phytohormone action > signalling peptides > NCRP (non-cysteine-rich-peptide) category > CLE-peptide activity
